phaeogem Aureococcus anophagefferens: glycolysis II (from fructose 6-phosphate)
Organism: Aureococcus anophagefferens
11 reactions and 73 genes.

1. 2-Phospho-D-glycerate hydro-lyase (2PGADEHYDRAT-RXN)
   2-phospho-D-glycerate <=> phosphoenolpyruvate + H2O  (cytosol)
   Genes: (EGB08333) or (EGB09778) or (EGB04440) or (EGB13011)

2. ATP:pyruvate O2-phosphotransferase (PEPDEPHOS-RXN)
   H+ + phosphoenolpyruvate + ADP => pyruvate + ATP  (cytosol)
   Genes: (EGB09412 and EGB08740) or (EGB05557) or (EGB06755 and EGB09670) or (EGB05272) or (EGB10034) or (EGB13191)

3. ATP:pyruvate,water phosphotransferase (PEPSYNTH-RXN)
   H2O + pyruvate + ATP <=> 2 H+ + phosphate + phosphoenolpyruvate + AMP  (cytosol)
   Genes: EGB08589

4. 2-Phospho-D-glycerate 2,3-phosphomutase (3PGAREARR-RXN)
   2-phospho-D-glycerate <=> 3-phospho-D-glycerate  (cytosol)
   Genes: (EGB09570) or (EGB10687 and EGB02990 and EGB08396 and EGB11330 and EGB07387) or (EGB03220 and EGB03219) or (EGB13012) or (EGB04458) or (EGB05499)

5. ATP:3-phospho-D-glycerate 1-phosphotransferase (PHOSGLYPHOS-RXN)
   3-phospho-D-glycerate + ATP <=> 3-phospho-D-glyceroyl phosphate + ADP  (cytosol)
   Genes: (EGB06845) or (EGB09450) or (EGB10290) or (EGB10845) or (EGB09152) or (EGB11162) or (EGB07870)

6. D-Glyceraldehyde-3-phosphate:NAD+ oxidoreductase(phosphorylating) (GAPOXNPHOSPHN-RXN)
   D-glyceraldehyde 3-phosphate + phosphate + NAD+ <=> H+ + 3-phospho-D-glyceroyl phosphate + NADH  (cytosol)
   Genes: (EGB10910) or (EGB13195) or (EGB04923) or (EGB05380 and EGB03062) or (EGB07870) or (EGB05149)

7. 2-Phospho-D-glycerate 2,3-phosphomutase (RXN-15513)
   2-phospho-D-glycerate <=> 3-phospho-D-glycerate  (cytosol)
   Genes: (EGB09570) or (EGB10687 and EGB02990 and EGB08396 and EGB11330 and EGB07387) or (EGB12718) or (EGB03220 and EGB03219) or (EGB04852 and EGB05650 and EGB02652) or (EGB05651) or (EGB06466) or (EGB12819) or (EGB02618) or (EGB13012) or (EGB04853) or (EGB06130) or (EGB10307) or (EGB04458)

8. 6-phosphofructokinase (6PFRUCTPHOS-RXN)
   ATP + β-D-fructofuranose 6-phosphate => H+ + ADP + β-D-fructofuranose 1,6-bisphosphate  (cytosol)
   Genes: (EGB05042) or (EGB02062 and EGB03850) or (EGB12824 and EGB06540)

9. 1,6-Diphosphofructose aldolase (F16ALDOLASE-RXN)
   β-D-fructofuranose 1,6-bisphosphate <=> D-glyceraldehyde 3-phosphate + glycerone phosphate  (cytosol)
   Genes: (EGB06059) or (EGB06859) or (EGB07323) or (EGB05823) or (EGB12879) or (EGB05343 and EGB12578) or (EGB10870 and EGB04348) or (EGB08591 and EGB05823) or (EGB12855) or (EGB11142)

10. D-Glyceraldehyde-3-phosphate ketol-isomerase (TRIOSEPISOMERIZATION-RXN)
   D-glyceraldehyde 3-phosphate <=> glycerone phosphate  (cytosol)
   Genes: (EGB05380 and EGB03062) or (EGB09904 and EGB12563 and EGB06243) or (EGB10290) or (EGB04923) or (EGB09450) or (EGB07870)

11. D-fructose 1,6-diphosphatase (F16BDEPHOS-RXN)
   β-D-fructofuranose 1,6-bisphosphate + H2O => β-D-fructofuranose 6-phosphate + phosphate  (cytosol)
   Genes: (EGB06677) or (EGB06786) or (EGB12113) or (EGB05300) or (EGB10137)